# Glycine, serine and threonine metabolism - Arenibacter antarcticus
KEGG pathway aanr00260
Organism: Arenibacter antarcticus (Prokaryotes > Bacteria > Bacteroidota > Arenibacter)
Derived from the reference map by orthology, which does not show that the pathway is active here.
Only part of this genome's gene assignments is listed here.
Class: Metabolism > Amino acid metabolism

Threonine biosynthesis, aspartate => homoserine => threonine (module M00018, complete in this genome):
1) L-Aspartate => 4-Phospho-L-aspartate. ATP + L-Aspartate <=> ADP + 4-Phospho-L-aspartate (R00480, EC 2.7.2.4). Catalysed by aspartate kinase: lysC (KCTC52924_00889); bifunctional aspartokinase / homoserine dehydrogenase 1: metXA_1 (KCTC52924_00492), thrA (KCTC52924_02605).
2) 4-Phospho-L-aspartate => L-Aspartate 4-semialdehyde. L-Aspartate 4-semialdehyde + Orthophosphate + NADP+ <=> 4-Phospho-L-aspartate + NADPH + H+ (R02291, EC 1.2.1.11). Catalysed by aspartate-semialdehyde dehydrogenase: asd (KCTC52924_01449).
3) L-Aspartate 4-semialdehyde <=> L-Homoserine. L-Homoserine + NAD+ <=> L-Aspartate 4-semialdehyde + NADH + H+ (R01773, EC 1.1.1.3). Catalysed by bifunctional aspartokinase / homoserine dehydrogenase 1: metXA_1, thrA. Alternatively: L-Homoserine + NADP+ <=> L-Aspartate 4-semialdehyde + NADPH + H+ (R01775, EC 1.1.1.3). Catalysed by bifunctional aspartokinase / homoserine dehydrogenase 1: metXA_1, thrA.
4) L-Homoserine => O-Phospho-L-homoserine. ATP + L-Homoserine <=> ADP + O-Phospho-L-homoserine (R01771, EC 2.7.1.39). Catalysed by homoserine kinase: thrB_2 (KCTC52924_02604).
5) O-Phospho-L-homoserine => L-Threonine. O-Phospho-L-homoserine + H2O <=> L-Threonine + Orthophosphate (R01466, EC 4.2.3.1). Catalysed by threonine synthase: thrC (KCTC52924_02603).

Betaine biosynthesis, choline => betaine (module M00555, complete in this genome):
1) Choline => Betaine aldehyde. Choline + Acceptor <=> Betaine aldehyde + Reduced acceptor (R01025, EC 1.1.99.1). Catalysed by choline dehydrogenase: betA_2 (KCTC52924_02677).
2) Betaine aldehyde => Betaine. Betaine aldehyde + NAD+ + H2O <=> Betaine + NADH + 2 H+ (R02565, EC 1.2.1.8). Catalysed by betaine-aldehyde dehydrogenase: betB (KCTC52924_02676). Alternatively: Betaine aldehyde + NADP+ + H2O <=> Betaine + NADPH + 2 H+ (R02566, EC 1.2.1.8). Catalysed by betaine-aldehyde dehydrogenase: betB.

Glycine cleavage system (module M00621, complete in this genome):
1) Glycine + Lipoylprotein <=> [Protein]-S8-aminomethyldihydrolipoyllysine + CO2 (R03425, EC 1.4.4.2). Catalysed by glycine cleavage system P protein (glycine dehydrogenase): gcvP (KCTC52924_02046).
2) [Protein]-S8-aminomethyldihydrolipoyllysine + Tetrahydrofolate <=> Dihydrolipoylprotein + 5,10-Methylenetetrahydrofolate + Ammonia (R04125, EC 2.1.2.10). Catalysed by glycine cleavage system T protein (aminomethyltransferase): gcvT (KCTC52924_02602).
3) Dihydrolipoylprotein => Lipoylprotein. Dihydrolipoylprotein + NAD+ <=> Lipoylprotein + NADH + H+ (R03815, EC 1.8.1.4). Catalysed by dihydrolipoyl dehydrogenase: lpdC (KCTC52924_02555).
4) From the substrate of step 2: Glycine + Tetrahydrofolate => Ammonia + 5,10-Methylenetetrahydrofolate. Glycine + Tetrahydrofolate + NAD+ <=> 5,10-Methylenetetrahydrofolate + Ammonia + CO2 + NADH + H+ (R01221, EC 1.4.1.27). Catalysed by glycine cleavage system P protein (glycine dehydrogenase): gcvP; dihydrolipoyl dehydrogenase: lpdC; glycine cleavage system T protein (aminomethyltransferase): gcvT; glycine cleavage system H protein: gcvH_1 (KCTC52924_00630).

Further reactions:
Glycine <=> L-Serine. 5,10-Methylenetetrahydrofolate + Glycine + H2O <=> Tetrahydrofolate + L-Serine (R00945, EC 2.1.2.1). Catalysed by glycine hydroxymethyltransferase: glyA (KCTC52924_03921).
L-Serine => Pyruvate. L-Serine <=> Pyruvate + Ammonia (R00220, EC 4.3.1.17, 4.3.1.19). Catalysed by L-serine dehydratase: sdaA (KCTC52924_03896); threonine dehydratase: ilvA_1 (KCTC52924_00564), ilvA_2 (KCTC52924_03784).
3-Phosphonooxypyruvate <=> O-Phospho-L-serine. O-Phospho-L-serine + 2-Oxoglutarate <=> 3-Phosphonooxypyruvate + L-Glutamate (R04173, EC 2.6.1.52). Catalysed by phosphoserine aminotransferase: serC (KCTC52924_03132).
L-Serine + L-Homocysteine => L-Cystathionine. L-Serine + L-Homocysteine <=> L-Cystathionine + H2O (R01290, EC 4.2.1.22). Catalysed by cystathionine beta-synthase: cbs_1 (KCTC52924_02148), cbs_2 (KCTC52924_03707).
L-Threonine <=> Glycine. L-Threonine <=> Glycine + Acetaldehyde (R00751, EC 4.1.2.48). Catalysed by threonine aldolase: ltaA (KCTC52924_03712).
Glycine <=> L-2-Amino-3-oxobutanoic acid. Acetyl-CoA + Glycine <=> CoA + L-2-Amino-3-oxobutanoic acid (R00371, EC 2.3.1.29). Catalysed by glycine C-acetyltransferase: KCTC52924_03706.
Glycine <=> L-Allothreonine. L-Allothreonine <=> Glycine + Acetaldehyde (R06171, EC 4.1.2.48). Catalysed by threonine aldolase: ltaA.
L-Allothreonine => L-2-Amino-3-oxobutanoic acid. L-Allothreonine + NADP+ <=> L-2-Amino-3-oxobutanoic acid + NADPH + H+ (R10851, EC 1.1.1.381). Catalysed by 3-hydroxy acid dehydrogenase / malonic semialdehyde reductase: ydfG (KCTC52924_01522).
L-Threonine => 2-Oxobutanoate. L-Threonine <=> 2-Oxobutanoate + Ammonia (R00996, EC 4.3.1.19). Catalysed by threonine dehydratase: ilvA_1, ilvA_2.
L-Serine => L-Cysteine. L-Serine + Hydrogen sulfide <=> L-Cysteine + H2O (R00891, EC 4.2.1.22). Catalysed by cystathionine beta-synthase: cbs_1, cbs_2.
L-Serine => Phosphatidylserine. CDP-diacylglycerol + L-Serine <=> CMP + Phosphatidylserine (R01800, EC 2.7.8.8). Catalysed by CDP-diacylglycerol---serine O-phosphatidyltransferase: pgsA (KCTC52924_02502).
L-Serine => L-Tryptophan. L-Serine + Indoleglycerol phosphate <=> L-Tryptophan + D-Glyceraldehyde 3-phosphate + H2O (R02722, EC 4.2.1.20). Catalysed by tryptophan synthase alpha chain: trpA (KCTC52924_02281).
D-Glycerate <=> Hydroxypyruvate. D-Glycerate + NAD+ <=> Hydroxypyruvate + NADH + H+ (R01388, EC 1.1.1.29). Catalysed by glycerate dehydrogenase: hpr (KCTC52924_02824).
D-Glycerate => 2-Phospho-D-glycerate. D-Glycerate + ATP <=> 2-Phospho-D-glycerate + ADP (R08572, EC 2.7.1.165). Catalysed by glycerate 2-kinase: garK (KCTC52924_01863).
2-Phospho-D-glycerate <=> 3-Phospho-D-glycerate (R01518, EC 5.4.2.12). Catalysed by 2,3-bisphosphoglycerate-independent phosphoglycerate mutase: gpmI_2 (KCTC52924_02212).

Modules complete in this genome:
Threonine biosynthesis, aspartate => homoserine => threonine (M00018)
Betaine biosynthesis, choline => betaine (M00555)
Glycine cleavage system (M00621)
